5-methoxycarbonylmethyl-2-thiouridine-tRNA biosynthesis in Horornis vulcanius

Class: tRNA modification. Proteins placed by automatic annotation (unreviewed entries).

Other members. Genes: Elp1 (HORVUL_R10187, A0A7L3MJE1)
